Menaquinone biosynthesis in Balnearium lithotrophicum

Class: Quinol/quinone metabolism. Proteins placed by automatic annotation (unreviewed entries).

Sub-pathway: menaquinol from 1,4-dihydroxy-2-naphthoate
Step 2 of 2: demethylmenaquinone methyltransferase (EC 2.1.1.163). Genes: menG (SAMN06269117_10831, A0A521BVR5)
  a 2-demethylmenaquinol + S-adenosyl-L-methionine = a menaquinol + S-adenosyl-L-homocysteine + H(+) [RHEA:42640]

Not placed at a step:
Member: aminodeoxyfutalosine synthase (EC 2.5.1.120). Genes: mqnE (SAMN06269117_10343, A0A521AZX7), mqnE (SAMN06269117_10342, A0A521AZZ3)
  3-[(1-carboxyvinyl)-oxy]benzoate + S-adenosyl-L-methionine + H2O = 6-amino-6-deoxyfutalosine + hydrogencarbonate + L-methionine + H(+) [RHEA:33075]
Member: cyclic dehypoxanthinyl futalosine synthase (EC 1.21.98.1). Genes: mqnC (SAMN06269117_11215, A0A521CDJ7)
  dehypoxanthine futalosine + S-adenosyl-L-methionine = cyclic dehypoxanthinylfutalosinate + 5'-deoxyadenosine + L-methionine + H(+) [RHEA:33083]
Member: chorismate dehydratase (EC 4.2.1.151). Genes: mqnA (SAMN06269117_105106, A0A521BJR2)
  chorismate = 3-[(1-carboxyvinyl)-oxy]benzoate + H2O [RHEA:40051]
